# Stk32c
Organism: Mus musculus (translated from human by orthology)
Identifier: Q8QZV4
Protein name: Serine/threonine-protein kinase 32C

Regulation collected from pathway and interaction resources:
Binding partners, no direction known: Grb2 [SPIKE; PMID 20936779]